MapMan bin: Coenzyme metabolism > prenylquinone biosynthesis > solanesyl diphosphate synthase activities > trans-long-chain prenyl diphosphate synthase (PPPS)
Species: Setaria viridis
Database: MapMan bin assignment (PLAZA 5.0)
Identifier: 7.8.2.2
Parent bin: Coenzyme metabolism > prenylquinone biosynthesis > solanesyl diphosphate synthase activities

Genes assigned to this bin (5):
- LOC117859882 (solanesyl-diphosphate synthase 1, mitochondrial)
- LOC117844950 (solanesyl-diphosphate synthase 1, mitochondrial)
- LOC117853081 (solanesyl-diphosphate synthase 1, mitochondrial)
- LOC117860565 (solanesyl-diphosphate synthase 1, mitochondrial)
- LOC117860635 (solanesyl-diphosphate synthase 1, mitochondrial)
